Molybdopterin biosynthesis in Halopseudomonas laoshanensis

Class: Cofactor biosynthesis. Proteins placed by automatic annotation (unreviewed entries).

Member: molybdopterin synthase (EC 2.8.1.12). Genes: DT594_06975 (A0A7V7GTJ1)
  2 [molybdopterin-synthase sulfur-carrier protein]-C-terminal-Gly-aminoethanethioate + cyclic pyranopterin phosphate + H2O = molybdopterin + 2 [molybdopterin-synthase sulfur-carrier protein]-C-terminal Gly-Gly + 2 H(+) [RHEA:26333]
Member: molybdopterin molybdotransferase (EC 2.10.1.1). Genes: DT594_01660 (A0A7V7GVI2)
  adenylyl-molybdopterin + molybdate = Mo-molybdopterin + AMP + H(+) [RHEA:35047]
Member: GTP 3',8-cyclase (EC 4.1.99.22). Genes: moaA (DT594_06970, A0A7V7GTG5)
  GTP + AH2 + S-adenosyl-L-methionine = (8S)-3',8-cyclo-7,8-dihydroguanosine 5'-triphosphate + 5'-deoxyadenosine + L-methionine + A + H(+) [RHEA:49576]
Member: cyclic pyranopterin monophosphate synthase (EC 4.6.1.17). Genes: moaC (DT594_06985, A0A7V7GTM9)
  (8S)-3',8-cyclo-7,8-dihydroguanosine 5'-triphosphate = cyclic pyranopterin phosphate + diphosphate [RHEA:49580]
Other members. Genes: moaB (DT594_01665, A0A7V7GVJ8)
